Glycolysis in Parazoarcus communis SWub3 = DSM 12120

Class: Carbohydrate degradation. Proteins placed by automatic annotation (unreviewed entries).

Sub-pathway: D-glyceraldehyde 3-phosphate and glycerone phosphate from D-glucose
Step 2 of 4: glucose-6-phosphate isomerase (EC 5.3.1.9). Genes: pgi (DNK49_10160, A0A323UXW2)
  alpha-D-glucose 6-phosphate = beta-D-fructose 6-phosphate [RHEA:11816]
Step 3 of 4: diphosphate--fructose-6-phosphate 1-phosphotransferase (EC 2.7.1.90). Genes: pfp (DNK49_15030, A0A323UTF5)
  beta-D-fructose 6-phosphate + diphosphate = beta-D-fructose 1,6-bisphosphate + phosphate + H(+) [RHEA:13613]
Step 4 of 4: fructose-bisphosphate aldolase (EC 4.1.2.13). Genes: DNK49_09135 (A0A323UX51), DNK49_09190 (A0A323V9S4)
  beta-D-fructose 1,6-bisphosphate = D-glyceraldehyde 3-phosphate + dihydroxyacetone phosphate [RHEA:14729]

Sub-pathway: D-glyceraldehyde 3-phosphate from glycerone phosphate
Step 1 of 1: triose-phosphate isomerase (EC 5.3.1.1). Genes: tpiA (DNK49_09610, A0A323UWP4)
  D-glyceraldehyde 3-phosphate = dihydroxyacetone phosphate [RHEA:18585]

Sub-pathway: pyruvate from D-glyceraldehyde 3-phosphate
Step 2 of 5: phosphoglycerate kinase (EC 2.7.2.3). Genes: pgk (DNK49_09230, A0A323UZ71)
  (2R)-3-phosphoglycerate + ATP = (2R)-3-phospho-glyceroyl phosphate + ADP [RHEA:14801]
Step 3 of 5: phosphoglycerate mutase (2,3-diphosphoglycerate-dependent) (EC 5.4.2.11); phosphoglycerate mutase (2,3-diphosphoglycerate-independent) (EC 5.4.2.12). Genes: DNK49_06555 (A0A323UYI4)
  (2R)-2-phosphoglycerate = (2R)-3-phosphoglycerate [RHEA:15901]
Step 4 of 5: phosphopyruvate hydratase (EC 4.2.1.11). Genes: eno (DNK49_11670, A0A323UWI5)
  (2R)-2-phosphoglycerate = phosphoenolpyruvate + H2O [RHEA:10164]
Step 5 of 5: pyruvate kinase (EC 2.7.1.40). Genes: pyk (DNK49_09195, A0A323UUZ7)
  pyruvate + ATP = phosphoenolpyruvate + ADP + H(+) [RHEA:18157]
